S-adenosyl-L-methionine biosynthesis in Mucilaginibacter corticis

Class: Amino-acid biosynthesis. Proteins placed by automatic annotation (unreviewed entries).

Sub-pathway: S-adenosyl-L-methionine from L-methionine
Step 1 of 1: methionine adenosyltransferase (EC 2.5.1.6). Genes: metK (FO440_08845, A0A556MWM0)
  L-methionine + ATP + H2O = S-adenosyl-L-methionine + phosphate + diphosphate [RHEA:21080]
